Mureine biosynthesis in Vicingaceae bacterium

Genome GCA_030584125.1 (Bacteroidota); 11 of 11 orthologous groups present.

- MurA, UDP-N-acetylglucosamine enolpyruvyl transferase (COG0766; EC 2.5.1.7): QY303_10105 (WKZ74495.1, 434 aa)
- MurB, UDP-N-acetylmuramate dehydrogenase (COG0812; 1.3.1.98): QY303_02260 (WKZ75719.1, 338 aa)
- MurC, UDP-N-acetylmuramate-alanine ligase (COG0773; EC 6.3.2.8): QY303_07010 (WKZ76645.1, 458 aa), QY303_11135 (WKZ74691.1, 454 aa)
- MurD, UDP-N-acetylmuramoylalanine-D-glutamate ligase (COG0771; EC 6.3.2.9): QY303_11115 (WKZ74687.1, 444 aa)
- MurE, UDP-N-acetylmuramyl tripeptide synthase (COG0769; EC 6.3.2.13): QY303_11105 (WKZ74685.1, 487 aa)
- MurF, UDP-N-acetylmuramyl pentapeptide synthase (COG0770; EC 6.3.2.10): QY303_02585 (WKZ75784.1, 815 aa), QY303_03100 (WKZ75884.1, 428 aa)
- Rfe, UDP-N-acetylmuramyl pentapeptide phosphotransferase/UDP-N-acetylglucosamine-1-phosphate transferase (COG0472; EC 2.7.8.13): QY303_01915 (WKZ75652.1, 347 aa), QY303_06770 (WKZ76597.1, 352 aa), QY303_11110 (WKZ74686.1, 417 aa)
- MurG, UDP-N-acetylglucosamine:LPS N-acetylglucosamine transferase (COG0707; EC 2.4.1.227): QY303_11130 (WKZ74690.1, 367 aa)
- MurI, Glutamate racemase (COG0796; EC 5.1.1.3): QY303_13355 (WKZ75125.1, 272 aa)
- DdlA, D-alanine-D-alanine ligase (COG1181; EC 6.3.2.4): QY303_03680 (WKZ75995.1, 323 aa)
- Alr, Alanine racemase (COG0787; EC 5.1.1.1): QY303_02585 (WKZ75784.1, 815 aa)
